NAD(+) biosynthesis in Anopheles maculatus

Class: Cofactor biosynthesis. Proteins placed by automatic annotation (unreviewed entries).

Sub-pathway: NAD(+) from deamido-NAD(+) (L-Gln route)
Step 1 of 1: NAD(+) synthase (glutamine-hydrolyzing) (EC 6.3.5.1). Genes: AMAM014918 (A0A182SWM4)
  deamido-NAD(+) + L-glutamine + ATP + H2O = L-glutamate + AMP + diphosphate + NAD(+) + H(+) [RHEA:24384]

Sub-pathway: nicotinate D-ribonucleotide from nicotinate
Step 1 of 1: nicotinate phosphoribosyltransferase (EC 6.3.4.21). Genes: AMAM006594 (A0A182SH05), AMAM012388 (A0A182SSA0), AMAM020962 (A0A182T733)
  5-phospho-alpha-D-ribose 1-diphosphate + nicotinate + ATP + H2O = nicotinate beta-D-ribonucleotide + ADP + phosphate + diphosphate [RHEA:36163]

Sub-pathway: quinolinate from L-kynurenine
Step 1 of 3: kynurenine 3-monooxygenase (EC 1.14.13.9). Genes: AMAM005679 (A0A182SFD0)
  L-kynurenine + NADPH + O2 + H(+) = 3-hydroxy-L-kynurenine + NADP(+) + H2O [RHEA:20545]

Not placed at a step:
Other members. Genes: AMAM023829 (A0A182TC16)
